Apoptosis - fly - Perca fluviatilis (European perch)
KEGG pathway pflt04214
Organism: Perca fluviatilis (European perch) (Eukaryotes > Animals > Fishes > other Teleostei)
Projected from a reference pathway through KEGG orthologs, so not all of it need apply to this organism.
Only part of this genome's gene assignments is listed here.
Class: Cellular Processes > Cell growth and death

Apoptosis, or programmed cell death, is a critical factor in homeostasis in all multicellular organisms, playing a crucial role in removing excess unwanted cells without stimulation of an immune response. Caspases are the central components of the apoptotic response. In Drosophila, Dark promotes activation of the initiator caspase Dronc. Drosophila inhibitor of apoptosis protein 1 (DIAP1) inhibits Dronc and the effector caspases Drice and Dcp-1. RHG family proteins such as Rpr, Hid, Grim, Sickle, and Jafrac-2 promote cell death, in part by disrupting DIAP1's ability to inhibit caspase activity. Proapoptotic proteins such as caspases and RHG proteins are regulated through multiple pathways. The Drosophila steroid hormone ecdysone mediates cell death by controling the up-regulation of a number of proapoptotic genes. Cytotoxic stress such as DNA damage can activate P53, which in turn induces the expression of RHG genes. Eiger can initiate cell death through an IAP-sensitive cell death pathway via JNK signaling. Hid, a member of the RHG family, is negatively regulated by the epidermal growth factor (EGF) receptor-dependent survival signaling and positively regulated by the tumor suppressors Hippo, Salvador, and Warts.

Interactions and regulation (reference wiring, genes placed by orthology):
* elf1 induces expression of casp7.
* casp7 inhibits eif5 and parp1.
* egfra activates kras/zgc:55558.
* kras/zgc:55558 activates braf.
* braf activates mapk1/mapk3.
* map3k5/si:ch211-1i11.3 indirectly activates mapk10 group (mapk10, mapk8a, mapk8b, mapk9).
* mapk10 group activates jun/120568001 [JUN] by phosphorylation.
* atr activates tp63.
* traf6 activates the complex of tab2 + map3k7.
* map3k7 activates map2k7 by phosphorylation.
* map2k7 activates mapk10 group by phosphorylation.

Genes:
* apaf1 (120553422): apoptotic protease-activating factor [K02084]
* traf6 (120555785): TNF receptor-associated factor 6 [K03175; EC 2.3.2.27]
* eif5 (120549434): translation initiation factor 5 [K03262]
* prdx4 (120544712): peroxiredoxin 2/4 [K03386; EC 1.11.1.24]
* egfra (120568594): epidermal growth factor receptor [K04361; EC 2.7.10.1]
* braf (120553642): B-Raf proto-oncogene serine/threonine-protein kinase [K04365; EC 2.7.11.1]
* mapk1 (120560716): mitogen-activated protein kinase 1/3 [K04371; EC 2.7.11.24]
* mapk3 (120574769): mitogen-activated protein kinase 1/3 [K04371; EC 2.7.11.24]
* casp7 (120551171): caspase 7 [K04397; EC 3.4.22.60]
* tab2 (120546483): TAK1-binding protein 2 [K04404]
* map3k5 (120546428): mitogen-activated protein kinase kinase kinase 5 [K04426; EC 2.7.11.25]
* si:ch211-1i11.3 (120562598): mitogen-activated protein kinase kinase kinase 5 [K04426; EC 2.7.11.25]
* map3k7 (120546370): mitogen-activated protein kinase kinase kinase 7 [K04427; EC 2.7.11.25]
* map2k7 (120565822): mitogen-activated protein kinase kinase 7 [K04431; EC 2.7.12.2]
* mapk10 (120545053): mitogen-activated protein kinase 8/9/10 (c-Jun N-terminal kinase) [K04440; EC 2.7.11.24]
* mapk8a (120548532): mitogen-activated protein kinase 8/9/10 (c-Jun N-terminal kinase) [K04440; EC 2.7.11.24]
* mapk8b (120550795): mitogen-activated protein kinase 8/9/10 (c-Jun N-terminal kinase) [K04440; EC 2.7.11.24]
* mapk9 (120566669): mitogen-activated protein kinase 8/9/10 (c-Jun N-terminal kinase) [K04440; EC 2.7.11.24]
* jun (120565997): transcription factor AP-1 [K04448]
* 120568001: transcription factor AP-1 [K04448]
* mfn2 (120558873): mitofusin 2 [K06030; EC 3.6.5.-]
* atr (120549290): serine/threonine-protein kinase ATR [K06640; EC 2.7.11.1]
* kras (120563599): GTPase KRas [K07827]
* zgc:55558 (120574011): GTPase KRas [K07827]
* rhot1b (120562231): mitochondrial Rho GTPase 1 [K07870; EC 3.6.5.-]
* rhot1a (120574480): mitochondrial Rho GTPase 1 [K07870; EC 3.6.5.-]
* 120549076: HtrA serine peptidase 2 [K08669; EC 3.4.21.108]
* lats1 (120546936): serine/threonine-protein kinase LATS1/2 [K08791; EC 2.7.11.1]
* lats2 (120569889): serine/threonine-protein kinase LATS1/2 [K08791; EC 2.7.11.1]
* eif2ak3 (120549410): eukaryotic translation initiation factor 2-alpha kinase 3 [K08860; EC 2.7.11.1]
* elf1 (120566684): E74-like factor 1/2/4 [K09428]
* tp63 (120565793): tumor protein p63 [K10149]
* birc6 (120548517): baculoviral IAP repeat-containing protein 6 (apollon) [K10586; EC 2.3.2.23]
* sav1 (120548771): scaffold protein salvador [K16686]
* parp1 (120546572): poly [ADP-ribose] polymerase 1 [K24070; EC 2.4.2.30]
